Pathway: Pentose phosphate pathway - Chryseobacterium camelliae
KEGG pathway ccab00030
Organism: Chryseobacterium camelliae (Prokaryotes > Bacteria > Bacteroidota > Chryseobacterium)
Projected from a reference pathway through KEGG orthologs, so not all of it need apply to this organism.
Class: Metabolism > Carbohydrate metabolism

The pentose phosphate pathway is a process of glucose turnover that produces NADPH as reducing equivalents and pentoses as essential parts of nucleotides. There are two different phases in the pathway. One is irreversible oxidative phase in which glucose-6P is converted to ribulose-5P by oxidative decarboxylation, and NADPH is generated. The other is reversible non-oxidative phase in which phosphorylated sugars are interconverted to generate xylulose-5P, ribulose-5P, and ribose-5P. Phosphoribosyl pyrophosphate (PRPP) formed from ribose-5P is an activated compound used in the biosynthesis of histidine and purine/pyrimidine nucleotides. This pathway map also shows the Entner-Doudoroff pathway where 6-P-gluconate is dehydrated and then cleaved into pyruvate and glyceraldehyde-3P.

[Pentose phosphate pathway, non-oxidative phase, fructose-6P => ribose-5P (module M00007, complete in this genome)]
1) D-Fructose 6-phosphate + D-Glyceraldehyde 3-phosphate <=> D-Erythrose 4-phosphate + D-Xylulose 5-phosphate (R01067, EC 2.2.1.1). Catalysed by transketolase: PFY12_13225, PFY12_13230.
2) D-Erythrose 4-phosphate + D-Fructose 6-phosphate <=> Sedoheptulose 7-phosphate + D-Glyceraldehyde 3-phosphate. Sedoheptulose 7-phosphate + D-Glyceraldehyde 3-phosphate <=> D-Erythrose 4-phosphate + D-Fructose 6-phosphate (R08575, EC 2.2.1.2). Catalysed by transaldolase: fsa (PFY12_02890).
3) Sedoheptulose 7-phosphate + D-Glyceraldehyde 3-phosphate <=> D-Ribose 5-phosphate + D-Xylulose 5-phosphate (R01641, EC 2.2.1.1). Catalysed by transketolase: PFY12_13225, PFY12_13230.
4) D-Xylulose 5-phosphate <=> D-Ribulose 5-phosphate. D-Ribulose 5-phosphate <=> D-Xylulose 5-phosphate (R01529, EC 5.1.3.1). Catalysed by ribulose-phosphate 3-epimerase: rpe (PFY12_00885).
5) D-Ribulose 5-phosphate <=> D-Ribose 5-phosphate. D-Ribose 5-phosphate <=> D-Ribulose 5-phosphate (R01056, EC 5.3.1.6). Catalysed by ribose 5-phosphate isomerase B: rpiB (PFY12_09435).

[Pentose phosphate pathway (Pentose phosphate cycle) (module M00004, partly present)]
1) beta-D-Glucose 6-phosphate => D-Glucono-1,5-lactone 6-phosphate. Reaction R02736 or R10907. No gene is listed for this step.
2) D-Glucono-1,5-lactone 6-phosphate => 6-Phospho-D-gluconate. Reaction R02035. No gene is listed for this step.
3) 6-Phospho-D-gluconate => D-Ribulose 5-phosphate. Reaction R01528 or R10221. No gene is listed for this step.
4) D-Ribulose 5-phosphate <=> D-Xylulose 5-phosphate. Reaction R01529 (rpe), as in step 4 of module M00007.
5) From the product of step 3: D-Ribulose 5-phosphate <=> D-Ribose 5-phosphate. Reaction R01056 (rpiB), as in step 5 of module M00007.
6) D-Ribose 5-phosphate + D-Xylulose 5-phosphate <=> Sedoheptulose 7-phosphate + D-Glyceraldehyde 3-phosphate. Reaction R01641 (PFY12_13225, PFY12_13230), as in step 3 of module M00007.
7) Sedoheptulose 7-phosphate + D-Glyceraldehyde 3-phosphate <=> D-Erythrose 4-phosphate + D-Fructose 6-phosphate. Reaction R08575 (fsa), as in step 2 of module M00007.
8) D-Erythrose 4-phosphate + D-Xylulose 5-phosphate <=> D-Fructose 6-phosphate + D-Glyceraldehyde 3-phosphate. Reaction R01067 (PFY12_13225, PFY12_13230), as in step 1 of module M00007.
9) D-Fructose 6-phosphate <=> alpha-D-Glucose 6-phosphate. alpha-D-Glucose 6-phosphate <=> D-Fructose 6-phosphate (R13199, EC 5.3.1.9). Catalysed by glucose-6-phosphate isomerase: pgi (PFY12_08525).
10) alpha-D-Glucose 6-phosphate <=> beta-D-Glucose 6-phosphate (R02739, EC 5.3.1.9). Catalysed by glucose-6-phosphate isomerase: pgi.

[Formaldehyde assimilation, ribulose monophosphate pathway (module M00345, partly present)]
1) D-Ribulose 5-phosphate + Formaldehyde <=> D-arabino-Hex-3-ulose 6-phosphate. Reaction R05338. No gene is listed for this step.
2) D-arabino-Hex-3-ulose 6-phosphate <=> D-Fructose 6-phosphate. Reaction R05339. No gene is listed for this step.
3) D-Fructose 6-phosphate => D-Fructose 1,6-bisphosphate. ATP + D-Fructose 6-phosphate <=> ADP + D-Fructose 1,6-bisphosphate (R00756, EC 2.7.1.11). Catalysed by 6-phosphofructokinase 1: pfkA (PFY12_06505).
4) D-Fructose 1,6-bisphosphate <=> D-Glyceraldehyde 3-phosphate. D-Fructose 1,6-bisphosphate <=> Glycerone phosphate + D-Glyceraldehyde 3-phosphate (R01068, EC 4.1.2.13). Catalysed by fructose-bisphosphate aldolase, class II: fbaA (PFY12_09780).

[Further reactions]
* D-Ribose 5-phosphate <=> 5-Phospho-alpha-D-ribose 1-diphosphate. ATP + D-Ribose 5-phosphate <=> AMP + 5-Phospho-alpha-D-ribose 1-diphosphate (R01049, EC 2.7.6.1). Catalysed by ribose-phosphate pyrophosphokinase: PFY12_10055.
* D-Glyceraldehyde 3-phosphate => 3-Phospho-D-glycerate. D-Glyceraldehyde 3-phosphate + NADP+ + H2O <=> 3-Phospho-D-glycerate + NADPH + H+ (R01058, EC 1.2.1.9). Catalysed by glyceraldehyde-3-phosphate dehydrogenase (NADP+): PFY12_03405.
* D-Fructose 1,6-bisphosphate => D-Fructose 6-phosphate. D-Fructose 1,6-bisphosphate + H2O <=> D-Fructose 6-phosphate + Orthophosphate (R00762, EC 3.1.3.11). Catalysed by fructose-1,6-bisphosphatase I: fbp (PFY12_04635).
* alpha-D-Glucose 6-phosphate <=> beta-D-Fructose 6-phosphate (R02740, EC 5.3.1.9). Catalysed by glucose-6-phosphate isomerase: pgi.
* D-Glucono-1,5-lactone => D-Gluconic acid. D-Glucono-1,5-lactone + H2O <=> D-Gluconic acid (R01519, EC 3.1.1.17). Catalysed by gluconolactonase: PFY12_15400.
* alpha-D-Ribose 1-phosphate <=> D-Ribose 5-phosphate (R01057, EC 5.4.2.2). Catalysed by phosphoglucomutase: PFY12_02470.
* 2-Deoxy-D-ribose 5-phosphate <=> D-Glyceraldehyde 3-phosphate. 2-Deoxy-D-ribose 5-phosphate <=> D-Glyceraldehyde 3-phosphate + Acetaldehyde (R01066, EC 4.1.2.4). Catalysed by deoxyribose-phosphate aldolase: deoC (PFY12_06375).

[Compounds on the reference map, across all species]
Pyruvate; D-Glucose; D-Fructose 6-phosphate; D-Ribose 5-phosphate; D-Glyceraldehyde 3-phosphate; 5-Phospho-alpha-D-ribose 1-diphosphate; D-Ribose; 3-Phospho-D-glycerate; D-Glucono-1,5-lactone; D-Ribulose 5-phosphate; 2-Dehydro-3-deoxy-D-gluconate; beta-D-Glucose; D-Xylulose 5-phosphate; D-Gluconic acid; D-Glycerate; D-Erythrose 4-phosphate; 6-Phospho-D-gluconate; D-Fructose 1,6-bisphosphate; D-Glyceraldehyde; alpha-D-Ribose 1-phosphate; 2-Phospho-D-glycerate; alpha-D-Glucose 6-phosphate; 2-Deoxy-D-ribose 1-phosphate; 2-Deoxy-D-ribose 5-phosphate; D-Ribose 1,5-bisphosphate; beta-D-Glucose 6-phosphate; D-Ribulose 1,5-bisphosphate; 6-Phospho-2-dehydro-D-gluconate; D-Glucono-1,5-lactone 6-phosphate; Deoxyribose; Sedoheptulose; 2-Amino-2-deoxy-D-gluconate; 2-Dehydro-3-deoxy-6-phospho-D-gluconate; Sedoheptulose 7-phosphate; D-arabino-Hex-3-ulose 6-phosphate; 2-Keto-D-gluconic acid; D-Glucosaminate-6-phosphate

[Modules complete in this genome]
* PRPP biosynthesis, ribose-5P => PRPP (M00005)
* Pentose phosphate pathway, non-oxidative phase, fructose-6P => ribose-5P (M00007)

[Related pathways]
* Glycolysis / Gluconeogenesis; Pentose and glucuronate interconversions; Galactose metabolism; Purine metabolism; Pyrimidine metabolism; Histidine metabolism; Glyoxylate and dicarboxylate metabolism; Vitamin B6 metabolism
